A0A8I5Y6P1
Organism: Rattus norvegicus (translated from human by orthology)
Modification: phosphorylation
Evidence: text mining, prediction, high-throughput screens or automatic expansion of pathway diagrams; not curated as such by hand; the effect may be indirect

Proteins and sites reported downstream:
- Atf2: Thr53 [REACH; PMID 25151490]
- Rela: Ser535 [REACH; PMID 17070014, 22205033]
- Stat3: Tyr705 [Sparser; PMID 31212712, 33178223]